taurine biosynthesis II in Aureococcus anophagefferens
Subsystem of phaeogem Aureococcus anophagefferens, a genome-scale metabolic model of Aureococcus anophagefferens. It holds 3 reactions and 2 genes.

- dioxygen + cysteamine => H+ + hypotaurine in the cytosol. Cysteamine:oxygen oxidoreductase, encoded by EGB06630.
- hypotaurine + H2O + NAD+ => taurine + NADH + H+ in the cytosol. hypotaurine:NAD+ oxidoreductase, no gene assigned.
- (R)-4'-phosphopantothenate + L-cysteine + ATP => H+ + (R)-4'-phosphopantothenoyl-L-cysteine + diphosphate + AMP in the cytosol. (R)-4'-Phosphopantothenate:L-cysteine ligase, encoded by EGB06494.

Genes: EGB06630, EGB06494